A KEGG organism pathway
Organism: Candidatus Kinetoplastidibacterium galati (Prokaryotes > Bacteria > Betaproteobacteria > Kinetoplastidibacterium)
The steps and any description are KEGG's general ones. This genome's genes are matched to them by orthology.

Genes:
  ST1E_0973: preprotein translocase subunit SecA [K03070; EC 7.4.2.8]
  ST1E_0069: preprotein translocase subunit SecB [K03071]
  ST1E_0381: preprotein translocase subunit SecD [K03072]
  ST1E_0206: preprotein translocase, SecE subunit [K03073]
  ST1E_0378: preprotein translocase subunit SecF [K03074]
  ST1E_0887: preprotein translocase subunit SecG [K03075]
  ST1E_0169: preprotein translocase subunit SecY [K03076]
  ST1E_0819: signal peptidase I [K03100; EC 3.4.21.89]
  ST1E_0515: signal peptidase II [K03101; EC 3.4.23.36]
  ST1E_0330: signal recognition particle subunit SRP54 [K03106; EC 3.6.5.4]
  ST1E_0569: fused signal recognition particle receptor [K03110]
  ST1E_0382: preprotein translocase subunit YajC [K03210]
  ST1E_0219: preprotein translocase subunit YidC [K03217]

This pathway is Protein export - Candidatus Kinetoplastidibacterium galati.
KEGG pathway kga03060
Class: Genetic Information Processing > Folding, sorting and degradation
